Glycogen biosynthesis in Ramlibacter agri

Class: Glycan biosynthesis. Proteins placed by automatic annotation (unreviewed entries).

Member: glucose-1-phosphate adenylyltransferase (EC 2.7.7.27). Genes: glgC (HHL11_23680, A0A848H7J7), glgC (HHL11_17900, A0A848H7Z6)
  alpha-D-glucose 1-phosphate + ATP + H(+) = ADP-alpha-D-glucose + diphosphate [RHEA:12120]
Member: starch synthase (EC 2.4.1.21). Genes: glgA (HHL11_17880, A0A848H4A0)
  [(1->4)-alpha-D-glucosyl](n) + ADP-alpha-D-glucose = [(1->4)-alpha-D-glucosyl](n+1) + ADP + H(+) [RHEA:18189]
Other members. Genes: glgB (HHL11_17905, A0A848H8C0)
